One subsystem of EMBL GEMs Nocardioides jensenii JCM 1364 NBRC 14755, a genome-scale metabolic model of Nocardioides jensenii JCM 1364 NBRC 14755: 22 reactions and 25 genes.
The model file names no subsystems; reactions are grouped by the subsystem or pathway that their identifiers have in BiGG, VMH, KEGG or MetaCyc, so a group may be only a fragment of its pathway.

1. Adenylosuccinate synthase, EC 6.3.4.4
   L-Aspartate + GTP + IMP => N6-(1,2-Dicarboxyethyl)-AMP + GDP + 2 H+ + Phosphate  (cytosol)
   Genes: WP_067441740.1

2. Adenylsuccinate lyase, EC 4.3.2.2
   N6-(1,2-Dicarboxyethyl)-AMP <=> AMP + Fumarate  (cytosol)
   Genes: WP_067433823.1

3. Adenylosuccinate lyase, EC 4.3.2.2
   (S)-2-[5-Amino-1-(5-phospho-D-ribosyl)imidazole-4-carboxamido]succinate <=> 5-Amino-1-(5-Phospho-D-ribosyl)imidazole-4-carboxamide + Fumarate  (cytosol)
   Genes: WP_067433823.1

4. Phosphoribosylaminoimidazolecarboxamide formyltransferase, EC 2.1.2.3
   10-Formyltetrahydrofolate + 5-Amino-1-(5-Phospho-D-ribosyl)imidazole-4-carboxamide <=> 5-Formamido-1-(5-phospho-D-ribosyl)imidazole-4-carboxamide + 5,6,7,8-Tetrahydrofolate  (cytosol)
   Genes: WP_067435377.1

5. IMP cyclohydrolase, EC 3.5.4.10
   H2O + IMP <=> 5-Formamido-1-(5-phospho-D-ribosyl)imidazole-4-carboxamide  (cytosol)
   Genes: WP_067435377.1

6. Phosphoribosylglycinamide formyltransferase, EC 2.1.2.2
   10-Formyltetrahydrofolate + N1-(5-Phospho-D-ribosyl)glycinamide <=> N2-Formyl-N1-(5-phospho-D-ribosyl)glycinamide + H+ + 5,6,7,8-Tetrahydrofolate  (cytosol)
   Genes: WP_067435380.1

7. Phosphoribosylformylglycinamidine synthase, EC 6.3.5.3
   ATP + N2-Formyl-N1-(5-phospho-D-ribosyl)glycinamide + L-Glutamine + H2O => ADP + 2-(Formamido)-N1-(5-phospho-D-ribosyl)acetamidine + L-Glutamate + H+ + Phosphate  (cytosol)
   Genes: WP_067433855.1 and WP_067433864.1

8. Phosphoribosylaminoimidazole synthase, EC 6.3.3.1
   ATP + 2-(Formamido)-N1-(5-phospho-D-ribosyl)acetamidine => ADP + 5-amino-1-(5-phospho-D-ribosyl)imidazole + 2 H+ + Phosphate  (cytosol)
   Genes: WP_067433901.1

9. Aspartate carbamoyltransferase, EC 2.1.3.2
   L-Aspartate + Carbamoyl phosphate => N-Carbamoyl-L-aspartate + H+ + Phosphate  (cytosol)
   Genes: WP_067441506.1

10. Dihydroorotase, EC 3.5.2.3
   (S)-Dihydroorotate + H2O <=> N-Carbamoyl-L-aspartate + H+  (cytosol)
   Genes: WP_067441502.1

11. CTP synthase (glutamine), EC 6.3.4.2
   ATP + L-Glutamine + H2O + UTP => ADP + CTP + L-Glutamate + 2 H+ + Phosphate  (cytosol)
   Genes: WP_067440097.1

12. Dihydoorotic acid dehydrogenase (quinone8)
   (S)-Dihydroorotate + Ubiquinone-8 => Orotate + Ubiquinol-8  (cytosol)
   Genes: WP_067441492.1

13. Orotate phosphoribosyltransferase, EC 2.4.2.10
   Orotidine 5'-phosphate + Diphosphate <=> Orotate + 5-Phospho-alpha-D-ribose 1-diphosphate  (cytosol)
   Genes: WP_067440906.1

14. Glutamine phosphoribosyldiphosphate amidotransferase, EC 2.4.2.14
   L-Glutamine + H2O + 5-Phospho-alpha-D-ribose 1-diphosphate => L-Glutamate + Diphosphate + 5-Phospho-beta-D-ribosylamine  (cytosol)
   Genes: WP_067433898.1 or WP_067438446.1

15. Phosphoribosylglycinamide synthase, EC 6.3.4.13
   ATP + Glycine + 5-Phospho-beta-D-ribosylamine <=> ADP + N1-(5-Phospho-D-ribosyl)glycinamide + H+ + Phosphate  (cytosol)
   Genes: WP_067433820.1

16. Dihydroorotic acid (menaquinone-8)
   (S)-Dihydroorotate + Menaquinone 8 => Menaquinol 8 + Orotate  (cytosol)
   Genes: WP_067441492.1

17. Dihydoorotic acid dehydrogenase  irreversible, EC 1.3.99.11
   (S)-Dihydroorotate + O2 => Hydrogen peroxide + Orotate  (cytosol)
   Genes: WP_067441490.1 and WP_082749086.1

18. IMP dehydrogenase, EC 1.1.1.205
   H2O + IMP + NAD+ => H+ + NADH + Xanthosine 5'-phosphate  (cytosol)
   Genes: WP_067437403.1 or WP_067441009.1 or (WP_067429846.1 and WP_067437393.1 and WP_067437403.1)

19. GMP synthase, EC 6.3.5.2
   ATP + Ammonium + Xanthosine 5'-phosphate => AMP + GMP + 2 H+ + Diphosphate  (cytosol)
   Genes: WP_067433712.1

20. GMP synthase, EC 6.3.5.2
   ATP + L-Glutamine + H2O + Xanthosine 5'-phosphate => AMP + L-Glutamate + GMP + 2 H+ + Diphosphate  (cytosol)
   Genes: WP_067433712.1 or WP_067437429.1

21. Orotidine-5'-phosphate decarboxylase, EC 4.1.1.23
   H+ + Orotidine 5'-phosphate => CO2 + UMP  (cytosol)
   Genes: WP_067441488.1

22. Phosphoribosylaminoimidazolesuccinocarboxamide synthase, EC 6.3.2.6
   5-amino-1-(5-phospho-D-ribosyl)imidazole-4-carboxylate + L-Aspartate + ATP => (S)-2-[5-Amino-1-(5-phospho-D-ribosyl)imidazole-4-carboxamido]succinate + ADP + H+ + Phosphate  (cytosol)
   Genes: WP_067433835.1

Genes: WP_067433823.1, WP_067441740.1, WP_067435377.1, WP_067441506.1, WP_067440097.1, WP_067441492.1, WP_067441490.1, WP_082749086.1, WP_067441502.1, WP_067435380.1, WP_067433898.1, WP_067438446.1, WP_067433712.1, WP_067437429.1, WP_067437403.1, WP_067441009.1, WP_067429846.1, WP_067437393.1, WP_067441488.1, WP_067440906.1, WP_067433820.1, WP_067433901.1, WP_067433835.1, WP_067433855.1, WP_067433864.1

Subsystem: Purine and Pyrimidine Biosynthesis